FANhyb_rscf00000584.1.g00003.1 targets
Fragaria x ananassa, PlantRegMap

Method: promoter scan with the factor's binding motif, no further support

Genes with the motif in their promoter (442):
FANhyb_rscf00003543.1.g00001.1, FANhyb_icon00031913_a.1.g00001.1, FANhyb_icon19695025_s.1.g00001.1, FANhyb_icon00002780_a.1.g00001.1, FANhyb_rscf00002731.1.g00001.1, FANhyb_icon00001017_a.1.g00001.1, FANhyb_icon19788725_s.1.g00001.1, FANhyb_icon18483183_o.1.g00001.1, FANhyb_rscf00006028.1.g00002.1, FANhyb_icon18274101_o.1.g00001.1, FANhyb_icon18089547_s.1.g00001.1, FANhyb_icon00004500_a.1.g00001.1, FANhyb_rscf00000914.1.g00003.1, FANhyb_rscf00000169.1.g00011.1, FANhyb_rscf00003705.1.g00002.1, FANhyb_icon20339269_s.1.g00001.1, FANhyb_icon18822635_o.1.g00001.1, FANhyb_rscf00000960.1.g00006.1, FANhyb_rscf00004114.1.g00001.1, FANhyb_rscf00000646.1.g00008.1, FANhyb_rscf00006753.1.g00002.1, FANhyb_rscf00000206.1.g00015.1, FANhyb_rscf00000071.1.g00008.1, FANhyb_rscf00002076.1.g00002.1, FANhyb_icon00012135_a.1.g00001.1,
FANhyb_rscf00000457.1.g00002.1, FANhyb_icon00009777_a.1.g00001.1, FANhyb_icon00037037_a.1.g00001.1, FANhyb_rscf00000006.1.g00028.1, FANhyb_icon00022146_a.1.g00001.1, FANhyb_icon00010218_a.1.g00001.1, FANhyb_icon18955871_o.1.g00001.1, FANhyb_icon00011005_a.1.g00001.1, FANhyb_icon00006120_a.1.g00001.1, FANhyb_icon00001546_a.1.g00001.1, FANhyb_icon00026437_a.1.g00001.1, FANhyb_icon19163481_o.1.g00001.1, FANhyb_rscf00000058.1.g00027.1, FANhyb_icon00003954_a.1.g00001.1, FANhyb_icon00012069_a.1.g00001.1, FANhyb_icon00000186_a.1.g00001.1, FANhyb_rscf00000015.1.g00030.1, FANhyb_rscf00007503.1.g00001.1, FANhyb_icon00000366_a.1.g00001.1, FANhyb_rscf00000991.1.g00001.1, FANhyb_rscf00001358.1.g00003.1, FANhyb_icon00034197_a.1.g00001.1, FANhyb_rscf00001065.1.g00008.1, FANhyb_icon00004173_a.1.g00001.1, FANhyb_icon00052209_a.1.g00001.1,
FANhyb_icon20201125_s.1.g00001.1, FANhyb_icon15753878_o.1.g00001.1, FANhyb_rscf00001760.1.g00001.1, FANhyb_rscf00000005.1.g00009.1, FANhyb_icon19339539_s.1.g00001.1, FANhyb_rscf00000192.1.g00002.1, FANhyb_rscf00001670.1.g00002.1, FANhyb_icon18671953_s.1.g00001.1, FANhyb_icon00003284_a.1.g00001.1, FANhyb_icon00002942_a.1.g00001.1, FANhyb_icon00034628_a.1.g00001.1, FANhyb_rscf00001490.1.g00002.1, FANhyb_rscf00001165.1.g00001.1, FANhyb_rscf00000038.1.g00010.1, FANhyb_rscf00001267.1.g00001.1, FANhyb_rscf00001782.1.g00001.1, FANhyb_rscf00000139.1.g00012.1, FANhyb_icon00000950_a.1.g00001.1, FANhyb_icon00016283_a.1.g00001.1, FANhyb_icon00011788_a.1.g00001.1, FANhyb_icon00040827_a.1.g00001.1, FANhyb_rscf00000304.1.g00005.1, FANhyb_icon00053927_a.1.g00001.1, FANhyb_rscf00000572.1.g00003.1, FANhyb_icon00057258_a.1.g00001.1,
FANhyb_icon00004950_a.1.g00001.1, FANhyb_icon00045012_a.1.g00001.1, FANhyb_icon18687169_o.1.g00001.1, FANhyb_rscf00000015.1.g00018.1, FANhyb_rscf00000048.1.g00005.1, FANhyb_rscf00000301.1.g00004.1, FANhyb_icon00031176_a.1.g00001.1, FANhyb_rscf00000176.1.g00014.1, FANhyb_icon00044103_a.1.g00001.1, FANhyb_icon00008828_a.1.g00001.1, FANhyb_rscf00004083.1.g00001.1, FANhyb_rscf00005817.1.g00001.1, FANhyb_rscf00005480.1.g00001.1, FANhyb_rscf00001776.1.g00004.1, FANhyb_icon00013537_a.1.g00001.1, FANhyb_rscf00001149.1.g00005.1, FANhyb_rscf00000740.1.g00003.1, FANhyb_rscf00007487.1.g00001.1, FANhyb_rscf00001637.1.g00003.1, FANhyb_icon19339149_s.1.g00001.1, FANhyb_icon17523005_r.1.g00001.1, FANhyb_rscf00000436.1.g00003.1, FANhyb_icon16884732_o.1.g00001.1, FANhyb_rscf00000053.1.g00026.1, FANhyb_rscf00000326.1.g00005.1,
FANhyb_rscf00000189.1.g00011.1, FANhyb_rscf00000085.1.g00004.1, FANhyb_rscf00000382.1.g00004.1, FANhyb_rscf00000310.1.g00011.1, FANhyb_rscf00000097.1.g00011.1, FANhyb_rscf00000523.1.g00008.1, FANhyb_rscf00000990.1.g00006.1, FANhyb_rscf00000556.1.g00002.1, FANhyb_rscf00000614.1.g00007.1, FANhyb_icon00034214_a.1.g00001.1, FANhyb_icon00033768_a.1.g00001.1, FANhyb_rscf00002852.1.g00001.1, FANhyb_rscf00000467.1.g00009.1, FANhyb_rscf00000185.1.g00004.1, FANhyb_icon00035284_a.1.g00001.1, FANhyb_icon19828183_s.1.g00001.1, FANhyb_rscf00000085.1.g00007.1, FANhyb_icon00053734_a.1.g00001.1, FANhyb_icon00006712_a.1.g00001.1, FANhyb_icon00017558_a.1.g00001.1, FANhyb_icon15044401_s.1.g00001.1, FANhyb_rscf00001143.1.g00006.1, FANhyb_rscf00002128.1.g00001.1, FANhyb_icon00041530_a.1.g00001.1, FANhyb_icon00028142_a.1.g00001.1,
FANhyb_rscf00000730.1.g00002.1, FANhyb_rscf00003441.1.g00001.1, FANhyb_rscf00000866.1.g00002.1, FANhyb_icon00019243_a.1.g00001.1, FANhyb_rscf00000185.1.g00015.1, FANhyb_rscf00000101.1.g00008.1, FANhyb_rscf00006181.1.g00001.1, FANhyb_rscf00000440.1.g00006.1, FANhyb_rscf00000142.1.g00004.1, FANhyb_icon00050869_a.1.g00001.1, FANhyb_icon00012484_a.1.g00001.1, FANhyb_icon00023757_a.1.g00001.1, FANhyb_icon15448673_r.1.g00001.1, FANhyb_icon17545313_o.1.g00001.1, FANhyb_icon20036943_s.1.g00001.1, FANhyb_icon14231547_r.1.g00001.1, FANhyb_rscf00000202.1.g00003.1, FANhyb_icon00028248_a.1.g00001.1, FANhyb_icon00004754_a.1.g00001.1, FANhyb_icon14838779_r.1.g00001.1, FANhyb_icon00024649_a.1.g00001.1, FANhyb_icon00023379_a.1.g00001.1, FANhyb_rscf00007040.1.g00001.1, FANhyb_icon19825719_s.1.g00001.1, FANhyb_icon00038231_a.1.g00001.1,
FANhyb_icon00022460_a.1.g00001.1, FANhyb_rscf00000661.1.g00001.1, FANhyb_rscf00000245.1.g00015.1, FANhyb_rscf00000079.1.g00010.1, FANhyb_rscf00000336.1.g00002.1, FANhyb_rscf00000604.1.g00006.1, FANhyb_rscf00000392.1.g00011.1, FANhyb_icon00014556_a.1.g00001.1, FANhyb_rscf00000354.1.g00003.1, FANhyb_icon00030990_a.1.g00001.1, FANhyb_icon00014014_a.1.g00001.1, FANhyb_rscf00006394.1.g00001.1, FANhyb_rscf00000543.1.g00009.1, FANhyb_icon20079003_s.1.g00001.1, FANhyb_icon16311211_o.1.g00001.1, FANhyb_rscf00000024.1.g00024.1, FANhyb_rscf00003736.1.g00002.1, FANhyb_icon00002907_a.1.g00001.1, FANhyb_rscf00000973.1.g00002.1, FANhyb_rscf00005280.1.g00001.1, FANhyb_icon13484783_r.1.g00001.1, FANhyb_rscf00000002.1.g00018.1, FANhyb_icon00061344_a.1.g00001.1, FANhyb_icon00018413_a.1.g00001.1, FANhyb_rscf00000309.1.g00007.1,
FANhyb_rscf00001426.1.g00002.1, FANhyb_icon19128913_s.1.g00001.1, FANhyb_icon00020900_a.1.g00001.1, FANhyb_rscf00005245.1.g00001.1, FANhyb_icon15814834_s.1.g00001.1, FANhyb_rscf00000794.1.g00006.1, FANhyb_rscf00000175.1.g00004.1, FANhyb_rscf00000189.1.g00001.1, FANhyb_rscf00000252.1.g00011.1, FANhyb_rscf00000175.1.g00005.1, FANhyb_rscf00000031.1.g00010.1, FANhyb_icon00010744_a.1.g00001.1, FANhyb_icon15405071_s.1.g00001.1, FANhyb_icon19204827_s.1.g00001.1, FANhyb_rscf00003666.1.g00001.1, FANhyb_rscf00000776.1.g00005.1, FANhyb_rscf00001240.1.g00002.1, FANhyb_rscf00000362.1.g00004.1, FANhyb_icon18901843_s.1.g00001.1, FANhyb_rscf00000381.1.g00003.1, FANhyb_icon20544484_s.1.g00001.1, FANhyb_rscf00007195.1.g00001.1, FANhyb_icon18412467_o.1.g00001.1, FANhyb_rscf00000639.1.g00001.1, FANhyb_icon15955840_r.1.g00001.1,
FANhyb_rscf00000358.1.g00002.1, FANhyb_icon00034707_a.1.g00001.1, FANhyb_icon00025975_a.1.g00001.1, FANhyb_rscf00002123.1.g00002.1, FANhyb_icon00008866_a.1.g00001.1, FANhyb_icon00015967_a.1.g00001.1, FANhyb_rscf00005059.1.g00002.1, FANhyb_icon00005871_a.1.g00001.1, FANhyb_rscf00004437.1.g00001.1, FANhyb_icon00047476_a.1.g00001.1, FANhyb_rscf00001336.1.g00001.1, FANhyb_rscf00001582.1.g00003.1, FANhyb_icon00031060_a.1.g00001.1, FANhyb_rscf00000221.1.g00006.1, FANhyb_icon00013885_a.1.g00001.1, FANhyb_icon00030783_a.1.g00001.1, FANhyb_icon19680533_s.1.g00001.1, FANhyb_rscf00002764.1.g00003.1, FANhyb_icon00001304_a.1.g00001.1, FANhyb_icon19480219_s.1.g00001.1, FANhyb_icon00013852_a.1.g00001.1, FANhyb_rscf00003625.1.g00001.1, FANhyb_icon00029160_a.1.g00001.1, FANhyb_rscf00000249.1.g00004.1, FANhyb_rscf00001095.1.g00003.1,
FANhyb_rscf00000003.1.g00016.1, FANhyb_icon00020393_a.1.g00001.1, FANhyb_rscf00001305.1.g00002.1, FANhyb_rscf00000294.1.g00009.1, FANhyb_rscf00000135.1.g00001.1, FANhyb_rscf00000602.1.g00008.1, FANhyb_icon18377693_s.1.g00001.1, FANhyb_icon00000809_a.1.g00001.1, FANhyb_icon19713603_s.1.g00001.1, FANhyb_icon00012997_a.1.g00001.1, FANhyb_icon00000823_a.1.g00001.1, FANhyb_rscf00000019.1.g00008.1, FANhyb_icon19441665_s.1.g00001.1, FANhyb_rscf00000650.1.g00003.1, FANhyb_rscf00000097.1.g00007.1, FANhyb_rscf00000244.1.g00012.1, FANhyb_icon00001192_a.1.g00001.1, FANhyb_icon00003163_a.1.g00001.1, FANhyb_rscf00000159.1.g00002.1, FANhyb_rscf00000085.1.g00010.1, FANhyb_rscf00007214.1.g00001.1, FANhyb_rscf00000268.1.g00002.1, FANhyb_rscf00003776.1.g00001.1, FANhyb_rscf00002891.1.g00001.1, FANhyb_icon00001540_a.1.g00001.1,
FANhyb_rscf00000129.1.g00023.1, FANhyb_rscf00001490.1.g00003.1, FANhyb_icon00036441_a.1.g00001.1, FANhyb_icon00015991_a.1.g00001.1, FANhyb_icon00001779_a.1.g00001.1, FANhyb_rscf00000301.1.g00005.1, FANhyb_icon00033436_a.1.g00001.1, FANhyb_icon00027859_a.1.g00001.1, FANhyb_icon00010973_a.1.g00001.1, FANhyb_icon00009853_a.1.g00001.1, FANhyb_rscf00002005.1.g00001.1, FANhyb_rscf00000800.1.g00005.1, FANhyb_rscf00002300.1.g00001.1, FANhyb_rscf00000594.1.g00006.1, FANhyb_icon00029936_a.1.g00001.1, FANhyb_rscf00002683.1.g00001.1, FANhyb_rscf00003705.1.g00001.1, FANhyb_rscf00001403.1.g00002.1, FANhyb_icon00004313_a.1.g00001.1, FANhyb_icon00002182_a.1.g00001.1, FANhyb_icon00014840_a.1.g00001.1, FANhyb_rscf00001806.1.g00001.1, FANhyb_rscf00001776.1.g00003.1, FANhyb_rscf00000126.1.g00008.1, FANhyb_rscf00000154.1.g00015.1,
FANhyb_rscf00000015.1.g00026.1, FANhyb_icon00014251_a.1.g00001.1, FANhyb_rscf00000049.1.g00010.1, FANhyb_icon19085949_s.1.g00001.1, FANhyb_icon00029518_a.1.g00001.1, FANhyb_rscf00001072.1.g00004.1, FANhyb_rscf00000377.1.g00010.1, FANhyb_icon00039323_a.1.g00001.1, FANhyb_rscf00001455.1.g00004.1, FANhyb_icon00020907_a.1.g00001.1, FANhyb_rscf00003638.1.g00001.1, FANhyb_icon00022988_a.1.g00001.1, FANhyb_rscf00000282.1.g00003.1, FANhyb_rscf00000510.1.g00007.1, FANhyb_rscf00001973.1.g00001.1, FANhyb_icon00032438_a.1.g00001.1, FANhyb_rscf00001465.1.g00001.1, FANhyb_icon00012134_a.1.g00001.1, FANhyb_icon00002275_a.1.g00001.1, FANhyb_icon19248525_s.1.g00001.1, FANhyb_icon00002689_a.1.g00001.1, FANhyb_icon19678359_s.1.g00001.1, FANhyb_rscf00007004.1.g00001.1, FANhyb_rscf00000483.1.g00001.1, FANhyb_rscf00005920.1.g00001.1,
FANhyb_rscf00000053.1.g00027.1, FANhyb_icon00022964_a.1.g00001.1, FANhyb_rscf00000163.1.g00018.1, FANhyb_icon00004185_a.1.g00001.1, FANhyb_rscf00000205.1.g00012.1, FANhyb_rscf00001366.1.g00002.1, FANhyb_rscf00000220.1.g00007.1, FANhyb_rscf00004144.1.g00001.1, FANhyb_rscf00000032.1.g00026.1, FANhyb_icon18868859_s.1.g00001.1, FANhyb_rscf00000604.1.g00005.1, FANhyb_icon00004461_a.1.g00001.1, FANhyb_rscf00000254.1.g00005.1, FANhyb_rscf00000059.1.g00019.1, FANhyb_rscf00001272.1.g00001.1, FANhyb_rscf00000104.1.g00015.1, FANhyb_rscf00000239.1.g00013.1, FANhyb_icon00017987_a.1.g00001.1, FANhyb_icon00021922_a.1.g00001.1, FANhyb_iscf00345255_s.1.g00001.1, FANhyb_rscf00001072.1.g00003.1, FANhyb_rscf00006753.1.g00001.1, FANhyb_rscf00000420.1.g00010.1, FANhyb_icon19344819_s.1.g00001.1, FANhyb_icon00041072_a.1.g00001.1,
FANhyb_rscf00000370.1.g00002.1, FANhyb_icon00007809_a.1.g00001.1, FANhyb_rscf00006181.1.g00002.1, FANhyb_rscf00000012.1.g00015.1, FANhyb_icon17541057_r.1.g00001.1, FANhyb_icon00042995_a.1.g00001.1, FANhyb_icon15918196_s.1.g00001.1, FANhyb_icon00001411_a.1.g00001.1, FANhyb_icon18790175_s.1.g00001.1, FANhyb_rscf00002383.1.g00001.1, FANhyb_icon00006084_a.1.g00001.1, FANhyb_rscf00000178.1.g00014.1, FANhyb_rscf00000085.1.g00008.1, FANhyb_rscf00000793.1.g00007.1, FANhyb_icon00021477_a.1.g00001.1, FANhyb_icon00022517_a.1.g00001.1, FANhyb_icon19083369_r.1.g00001.1, FANhyb_rscf00000072.1.g00024.1, FANhyb_icon00020251_a.1.g00001.1, FANhyb_iscf00143185_1_s.1.g00001.1, FANhyb_rscf00000571.1.g00003.1, FANhyb_rscf00001782.1.g00003.1, FANhyb_rscf00000166.1.g00007.1, FANhyb_rscf00000195.1.g00016.1, FANhyb_icon00039287_a.1.g00001.1,
FANhyb_rscf00000088.1.g00001.1, FANhyb_rscf00003415.1.g00001.1, FANhyb_icon00017800_a.1.g00001.1, FANhyb_rscf00000258.1.g00004.1, FANhyb_rscf00000637.1.g00005.1, FANhyb_icon00002269_a.1.g00001.1, FANhyb_rscf00001295.1.g00004.1, FANhyb_rscf00001495.1.g00002.1, FANhyb_icon00010062_a.1.g00001.1, FANhyb_rscf00000382.1.g00007.1, FANhyb_rscf00000729.1.g00003.1, FANhyb_icon00000293_a.1.g00001.1, FANhyb_rscf00001583.1.g00004.1, FANhyb_icon00018327_a.1.g00001.1, FANhyb_icon16735387_r.1.g00001.1, FANhyb_rscf00006163.1.g00001.1, FANhyb_rscf00000007.1.g00034.1, FANhyb_rscf00000324.1.g00009.1, FANhyb_rscf00002314.1.g00001.1, FANhyb_rscf00003688.1.g00001.1, FANhyb_icon00001214_a.1.g00001.1, FANhyb_rscf00000399.1.g00011.1, FANhyb_rscf00000005.1.g00047.1, FANhyb_rscf00000036.1.g00008.1, FANhyb_rscf00000405.1.g00005.1,
FANhyb_rscf00000324.1.g00010.1, FANhyb_icon20085013_s.1.g00001.1, FANhyb_icon00014607_a.1.g00001.1, FANhyb_rscf00000878.1.g00003.1, FANhyb_icon00000110_a.1.g00001.1, FANhyb_rscf00000256.1.g00008.1, FANhyb_rscf00000079.1.g00014.1, FANhyb_icon00016799_a.1.g00001.1, FANhyb_icon00028036_a.1.g00001.1, FANhyb_icon00038337_a.1.g00001.1, FANhyb_rscf00000009.1.g00015.1, FANhyb_rscf00001473.1.g00002.1, FANhyb_rscf00000357.1.g00004.1, FANhyb_icon00059039_a.1.g00001.1, FANhyb_rscf00000071.1.g00007.1, FANhyb_icon00014579_a.1.g00001.1, FANhyb_icon00003988_a.1.g00001.1, FANhyb_icon00012138_a.1.g00001.1, FANhyb_rscf00000163.1.g00017.1, FANhyb_icon16295607_s.1.g00001.1, FANhyb_rscf00000383.1.g00003.1, FANhyb_rscf00000088.1.g00002.1, FANhyb_rscf00005059.1.g00001.1, FANhyb_rscf00000006.1.g00013.1, FANhyb_rscf00000001.1.g00024.1,
FANhyb_rscf00000907.1.g00001.1, FANhyb_icon19269063_s.1.g00001.1, FANhyb_rscf00000029.1.g00016.1, FANhyb_icon15233133_o.1.g00001.1, FANhyb_icon00016872_a.1.g00001.1, FANhyb_rscf00003091.1.g00002.1, FANhyb_icon20034635_s.1.g00001.1, FANhyb_icon17022866_r.1.g00001.1, FANhyb_icon00001050_a.1.g00001.1, FANhyb_icon19840647_s.1.g00001.1, FANhyb_icon00011199_a.1.g00001.1, FANhyb_rscf00001664.1.g00001.1, FANhyb_icon00040618_a.1.g00001.1, FANhyb_icon00034426_a.1.g00001.1, FANhyb_rscf00002959.1.g00001.1, FANhyb_rscf00005890.1.g00001.1, FANhyb_icon00004808_a.1.g00001.1, FANhyb_icon17648175_o.1.g00001.1, FANhyb_icon00011975_a.1.g00001.1, FANhyb_rscf00000381.1.g00002.1, FANhyb_rscf00000507.1.g00003.1, FANhyb_icon00005471_a.1.g00001.1, FANhyb_icon00006146_a.1.g00001.1, FANhyb_rscf00002169.1.g00003.1, FANhyb_rscf00004660.1.g00001.1,
FANhyb_icon00009999_a.1.g00001.1, FANhyb_rscf00002145.1.g00002.1, FANhyb_icon00016635_a.1.g00001.1, FANhyb_rscf00000323.1.g00001.1, FANhyb_rscf00000357.1.g00005.1, FANhyb_icon00026682_a.1.g00001.1, FANhyb_rscf00004120.1.g00001.1, FANhyb_rscf00001998.1.g00002.1, FANhyb_rscf00000188.1.g00015.1, FANhyb_rscf00003543.1.g00002.1, FANhyb_rscf00000744.1.g00006.1, FANhyb_rscf00000001.1.g00023.1, FANhyb_icon00027448_a.1.g00001.1, FANhyb_rscf00001258.1.g00001.1, FANhyb_rscf00000552.1.g00005.1, FANhyb_rscf00002013.1.g00001.1, FANhyb_icon15918198_s.1.g00001.1
